PpGpp biosynthesis in Pedococcus dokdonensis

Class: Purine metabolism. Proteins placed by automatic annotation (unreviewed entries).

Sub-pathway: ppGpp from GTP
Step 1 of 2: GTP diphosphokinase (EC 2.7.6.5). Genes: SAMN04489867_0950 (A0A1H0NI46)
  GTP + ATP = guanosine 3'-diphosphate 5'-triphosphate + AMP [RHEA:22088]
